UDP-alpha-D-glucuronate biosynthesis in Fusarium albosuccineum

Class: Nucleotide-sugar biosynthesis. Proteins placed by automatic annotation (unreviewed entries).

Sub-pathway: UDP-alpha-D-glucuronate from UDP-alpha-D-glucose
Step 1 of 1: UDP-glucose 6-dehydrogenase (EC 1.1.1.22). Genes: FALBO_17194 (A0A8H4K8J5)
  UDP-alpha-D-glucose + 2 NAD(+) + H2O = UDP-alpha-D-glucuronate + 2 NADH + 3 H(+) [RHEA:23596]
